A KEGG organism pathway
Organism: Pseudolactococcus piscium (Prokaryotes > Bacteria > Bacilli > Pseudolactococcus)
Derived from the reference map by orthology, which does not show that the pathway is active here.

## Reactions
Propanoyl phosphate <=> Propanoyl-CoA. Propanoyl-CoA + Orthophosphate <=> Propanoyl phosphate + CoA (R00921, EC 2.3.1.8). Catalysed by phosphate acetyltransferase: pta (LACPI_0981).
2-Oxobutanoate <=> Propanoyl-CoA. 2-Oxobutanoate + CoA <=> Propanoyl-CoA + Formate (R06987, EC 2.3.1.54). Catalysed by formate C-acetyltransferase: pfl (LACPI_1736).
Enzyme N6-(dihydrolipoyl)lysine => Enzyme N6-(lipoyl)lysine. Enzyme N6-(dihydrolipoyl)lysine + NAD+ <=> Enzyme N6-(lipoyl)lysine + NADH + H+ (R07618, EC 1.8.1.4). Catalysed by dihydrolipoyl dehydrogenase: pdhD (LACPI_0825).
Propanoate <=> Propanoyl phosphate. ATP + Propanoate <=> ADP + Propanoyl phosphate (R01353, EC 2.7.2.1). Catalysed by acetate kinase: ackA (LACPI_1846).
Acetyl-CoA => Malonyl-CoA. ATP + Acetyl-CoA + HCO3- <=> ADP + Orthophosphate + Malonyl-CoA (R00742, EC 6.4.1.2). Catalysed by acetyl-CoA carboxylase, biotin carboxylase subunit: accC (LACPI_0837); acetyl-CoA carboxylase carboxyl transferase subunit alpha: accA (LACPI_0839); acetyl-CoA carboxylase carboxyl transferase subunit beta: accD (LACPI_0838); acetyl-CoA carboxylase biotin carboxyl carrier protein: accB (LACPI_0835).
2-Hydroxybutanoic acid <=> 2-Oxobutanoate. 2-Hydroxybutanoic acid + NAD+ <=> 2-Oxobutanoate + NADH + H+ (R01000, EC 1.1.1.27). Catalysed by L-lactate dehydrogenase: ldh (LACPI_1375), LACPI_1883.

The pathway described above: Propanoate metabolism - Pseudolactococcus piscium
KEGG pathway lpk00640
Class: Metabolism > Carbohydrate metabolism
